A KEGG organism pathway
Organism: Janthinobacterium aestuarii (Prokaryotes > Bacteria > Betaproteobacteria > Janthinobacterium)
Derived from the reference map by orthology, which does not show that the pathway is active here.
Only part of this genome's gene assignments is listed here.

Reactions
- Acetyl-CoA <=> Acetoacetyl-CoA. 2 Acetyl-CoA <=> CoA + Acetoacetyl-CoA (R00238, EC 2.3.1.9). Catalysed by acetyl-CoA C-acetyltransferase: OPV09_00740.
- (S)-3-Hydroxy-3-methylglutaryl-CoA => Acetoacetate + Acetyl-CoA. (S)-3-Hydroxy-3-methylglutaryl-CoA <=> Acetyl-CoA + Acetoacetate (R01360, EC 4.1.3.4). Catalysed by hydroxymethylglutaryl-CoA lyase: OPV09_00970.
- Succinate <=> Fumarate. Quinone + Succinate <=> Hydroquinone + Fumarate (R02164, EC 1.3.5.1). Catalysed by succinate dehydrogenase flavoprotein subunit: sdhA (OPV09_21860); succinate dehydrogenase iron-sulfur subunit: OPV09_21855; succinate dehydrogenase cytochrome b subunit: sdhC (OPV09_21870); succinate dehydrogenase membrane anchor subunit: sdhD (OPV09_21865).
- (R)-Malate <=> Pyruvate. (R)-Malate + NAD+ <=> Pyruvate + CO2 + NADH + H+ (R00215, EC 1.1.1.83). Catalysed by tartrate dehydrogenase/decarboxylase / D-malate dehydrogenase: OPV09_28215.
- Pyruvate => (S)-2-Acetolactate. (S)-2-Acetolactate + CO2 <=> 2 Pyruvate (R00226, EC 2.2.1.6). Catalysed by acetolactate synthase I/III small subunit: ilvN (OPV09_21210).
- (S)-3-Hydroxybutanoyl-CoA <=> Acetoacetyl-CoA. (S)-3-Hydroxybutanoyl-CoA + NADP+ <=> Acetoacetyl-CoA + NADPH + H+ (R01976, EC 1.1.1.157). Catalysed by 3-hydroxybutyryl-CoA dehydrogenase: paaH (OPV09_26355).
- Poly-beta-hydroxybutyrate <=> (R)-3-((R)-3-Hydroxybutanoyloxy)butanoate. Poly-beta-hydroxybutyrate + H2O <=> Poly[(R)-3-hydroxybutanoate]x + (R)-3-((R)-3-Hydroxybutanoyloxy)butanoate (R05118, EC 3.1.1.75). Catalysed by poly(3-hydroxybutyrate) depolymerase: phaZ (OPV09_06670).

The pathway described above: Butanoate metabolism - Janthinobacterium aestuarii
KEGG pathway jae00650
Class: Metabolism > Carbohydrate metabolism
